UDP-sugars interconversion

Organism: Daucus carota subsp. Sativus
Source: CarrotCyc enzyme list, placed on PMN pathways by enzyme name (computationally predicted pathway/genome database)

Steps:
[UDP-β-L-rhamnose biosynthesis]
1. UDP-α-D-glucose => H2O + UDP-4-dehydro-6-deoxy-α-D-glucose (EC 4.2.1.76; UDP-GLUCOSE-46-DEHYDRATASE-RXN)
   enzyme: UDP-glucose 4,6-dehydratase, encoded by DCAR_013782, DCAR_021044, DCAR_021043
2. UDP-4-dehydro-6-deoxy-α-D-glucose <=> UDP-4-dehydro-β-L-rhamnose (EC 5.1.3; RXN-18332)
   enzyme: UDP-4-dehydro-6-deoxy-alpha-D-glucose 3,5-epimerase, encoded by DCAR_006768, DCAR_000899, DCAR_013782, DCAR_021044, DCAR_021043
3. UDP-4-dehydro-β-L-rhamnose + NADPH + H+ => UDP-β-L-rhamnose + NADP+ (EC 1.1.1; RXN-10740)
   enzyme: UDP-4-keto-rhamnose-4-keto-reductase, encoded by DCAR_006768, DCAR_000899, DCAR_013782, DCAR_021044, DCAR_021043
[UDP-α-D-glucuronate biosynthesis (from UDP-glucose)]
4. UDP-α-D-glucose + H2O + 2 NAD+ => UDP-α-D-glucuronate + 2 NADH + 3 H+ (EC 1.1.1.22; UGD-RXN)
   enzyme: UDP-glucose 6-dehydrogenase, encoded by DCAR_027460, DCAR_011048, DCAR_009385, DCAR_026011, DCAR_025416, DCAR_027613, DCAR_027612
[UDP-α-D-xylose biosynthesis]
5. UDP-α-D-glucuronate + H+ => UDP-α-D-xylose + CO2 (EC 4.1.1.35; UDP-GLUCURONATE-DECARBOXYLASE-RXN)
   enzyme: UDP-xylose synthase, encoded by DCAR_027650, DCAR_005312, DCAR_002833, DCAR_014941, DCAR_002470, DCAR_030519, DCAR_015486, DCAR_027066, DCAR_018750
[UDP-D-apiose biosynthesis (from UDP-D-glucuronate)]
6. H+ + UDP-α-D-glucuronate => UDP-D-apiose + CO2 (EC 4.1.1; RXN-7770)
[UDP-α-D-galacturonate biosynthesis I (from UDP-D-glucuronate)]
7. UDP-α-D-glucuronate => UDP-α-D-galacturonate (EC 5.1.3.6; UDP-GLUCURONATE-4-EPIMERASE-RXN)
   enzyme: UDP-glucuronate 4-epimerase, encoded by DCAR_008554, DCAR_000854, DCAR_031521, DCAR_017935, DCAR_024535, DCAR_026652
[UDP-β-L-arabinose biosynthesis I (from UDP-α-D-xylose)]
8. UDP-α-D-xylose <=> UDP-β-L-arabinopyranose (EC 5.1.3.5; UDP-ARABINOSE-4-EPIMERASE-RXN)
   enzyme: UDP-xylose 4-epimerase, encoded by DCAR_007808, DCAR_013334, DCAR_008486, DCAR_008415, DCAR_016010, DCAR_000830, DCAR_009837, DCAR_009835

Genes (35): DCAR_013782, DCAR_021044, DCAR_021043, DCAR_006768, DCAR_000899, DCAR_027460, DCAR_011048, DCAR_009385, DCAR_026011, DCAR_025416, DCAR_027613, DCAR_027612, DCAR_027650, DCAR_005312, DCAR_002833, DCAR_014941, DCAR_002470, DCAR_030519, DCAR_015486, DCAR_027066, DCAR_018750, DCAR_008554, DCAR_000854, DCAR_031521, DCAR_017935, DCAR_024535, DCAR_026652, DCAR_007808, DCAR_013334, DCAR_008486, DCAR_008415, DCAR_016010, DCAR_000830, DCAR_009837, DCAR_009835

Identifier: PWY-5114
Pathway class: Metabolite Interconversion; UDP-sugar Biosynthesis
Sub-pathways: UDP-α-D-galacturonate biosynthesis I (from UDP-D-glucuronate); UDP-α-D-xylose biosynthesis; UDP-β-L-arabinose biosynthesis I (from UDP-α-D-xylose); UDP-β-L-rhamnose biosynthesis
Linked pathways: UDP-α-D-galacturonate -> UDP-α-D-galacturonate biosynthesis II (from D-galacturonate); UDP-β-L-arabinopyranose -> UDP-β-L-arabinose biosynthesis II (from β-L-arabinose)
Evidence in the reference record: computational

Summary (from the reference record of this pathway):
This super-pathway shows the interconnectivity of UDP-sugars in plants. For additional details on the various sugars, see the individual subpathways.
